DTDP-L-rhamnose biosynthesis in Amycolatopsis bartoniae

Class: Carbohydrate biosynthesis. Proteins placed by automatic annotation (unreviewed entries).

Other members. Genes: rfbD (GCM10017566_60340, A0A8H9J1D1)
